Organism: Mumia flava. Proteins placed by automatic annotation (unreviewed entries).

Sub-pathway: 5-oxo-4,5-dihydro-2-furylacetate from catechol
Step 3 of 3: muconolactone Delta-isomerase (EC 5.3.3.4). Genes: CLV56_0387 (A0A0B2B5X9)
  (S)-muconolactone = (4,5-dihydro-5-oxofuran-2-yl)-acetate [RHEA:12348]

Pathway: beta-ketoadipate pathway (aromatic compound metabolism) in Mumia flava.
